Organism: Zygosaccharomyces rouxii. Proteins placed by automatic annotation (unreviewed entries).

Other members. Genes: ZYRO0D13838g (C5DWD1)

Pathway: IMP biosynthesis via salvage pathway (purine metabolism) in Zygosaccharomyces rouxii.
